Organism: Jatropha curcas
Source: PlantRegMap (part 2 of 2)
Method: promoter scan with the factor's binding motif, no further support

Genes with the motif in their promoter, continued:
Jcr4S05154.20, Jcr4S05158.20, Jcr4S05161.20, Jcr4S05175.10, Jcr4S05182.30, Jcr4S05183.30, Jcr4S05190.30, Jcr4S05199.30, Jcr4S05210.30, Jcr4S05212.10, Jcr4S05219.30, Jcr4S05221.30, Jcr4S05228.10, Jcr4S05234.10, Jcr4S05251.10, Jcr4S05253.10, Jcr4S05257.10, Jcr4S05261.30, Jcr4S05275.50, Jcr4S05285.40, Jcr4S05298.40, Jcr4S05309.10, Jcr4S05312.10, Jcr4S05314.10, Jcr4S05320.20,
Jcr4S05336.10, Jcr4S05341.30, Jcr4S05342.40, Jcr4S05342.70, Jcr4S05343.10, Jcr4S05357.10, Jcr4S05369.40, Jcr4S05371.10, Jcr4S05372.20, Jcr4S05374.20, Jcr4S05390.20, Jcr4S05407.40, Jcr4S05417.30, Jcr4S05436.10, Jcr4S05437.10, Jcr4S05441.10, Jcr4S05447.10, Jcr4S05451.50, Jcr4S05468.40, Jcr4S05504.10, Jcr4S05507.10, Jcr4S05523.30, Jcr4S05523.40, Jcr4S05533.10, Jcr4S05537.30,
Jcr4S05538.10, Jcr4S05542.20, Jcr4S05546.50, Jcr4S05568.30, Jcr4S05574.10, Jcr4S05576.10, Jcr4S05577.10, Jcr4S05589.10, Jcr4S05590.10, Jcr4S05591.50, Jcr4S05591.60, Jcr4S05607.20, Jcr4S05609.10, Jcr4S05615.20, Jcr4S05617.30, Jcr4S05619.20, Jcr4S05634.10, Jcr4S05637.10, Jcr4S05652.20, Jcr4S05660.30, Jcr4S05661.20, Jcr4S05663.20, Jcr4S05663.30, Jcr4S05688.50, Jcr4S05692.10,
Jcr4S05709.10, Jcr4S05709.30, Jcr4S05718.30, Jcr4S05720.20, Jcr4S05721.30, Jcr4S05727.10, Jcr4S05732.40, Jcr4S05740.10, Jcr4S05761.50, Jcr4S05767.10, Jcr4S05770.40, Jcr4S05773.10, Jcr4S05775.50, Jcr4S05779.30, Jcr4S05785.40, Jcr4S05786.20, Jcr4S05790.10, Jcr4S05814.20, Jcr4S05874.20, Jcr4S05874.30, Jcr4S05933.10, Jcr4S05939.30, Jcr4S05940.50, Jcr4S05956.40, Jcr4S05967.10,
Jcr4S05985.20, Jcr4S05985.30, Jcr4S05988.10, Jcr4S05998.20, Jcr4S06011.10, Jcr4S06011.20, Jcr4S06018.20, Jcr4S06019.10, Jcr4S06034.30, Jcr4S06039.20, Jcr4S06052.20, Jcr4S06064.10, Jcr4S06065.40, Jcr4S06073.40, Jcr4S06078.20, Jcr4S06097.10, Jcr4S06100.10, Jcr4S06101.40, Jcr4S06123.10, Jcr4S06123.20, Jcr4S06135.20, Jcr4S06137.20, Jcr4S06141.10, Jcr4S06141.30, Jcr4S06144.40,
Jcr4S06148.40, Jcr4S06150.10, Jcr4S06157.50, Jcr4S06192.30, Jcr4S06217.10, Jcr4S06252.20, Jcr4S06254.60, Jcr4S06257.20, Jcr4S06267.60, Jcr4S06271.40, Jcr4S06285.20, Jcr4S06289.20, Jcr4S06306.20, Jcr4S06312.50, Jcr4S06334.20, Jcr4S06336.10, Jcr4S06344.10, Jcr4S06369.20, Jcr4S06371.30, Jcr4S06378.50, Jcr4S06399.10, Jcr4S06403.10, Jcr4S06407.10, Jcr4S06409.10, Jcr4S06426.10,
Jcr4S06428.10, Jcr4S06453.30, Jcr4S06471.10, Jcr4S06475.20, Jcr4S06482.50, Jcr4S06491.20, Jcr4S06501.20, Jcr4S06504.20, Jcr4S06537.30, Jcr4S06538.10, Jcr4S06545.20, Jcr4S06549.10, Jcr4S06598.10, Jcr4S06661.10, Jcr4S06686.10, Jcr4S06690.10, Jcr4S06690.40, Jcr4S06691.40, Jcr4S06695.30, Jcr4S06719.20, Jcr4S06722.10, Jcr4S06723.10, Jcr4S06780.30, Jcr4S06781.10, Jcr4S06785.50,
Jcr4S06790.30, Jcr4S06800.20, Jcr4S06801.10, Jcr4S06811.30, Jcr4S06814.10, Jcr4S06817.10, Jcr4S06825.20, Jcr4S06839.20, Jcr4S06844.10, Jcr4S06874.10, Jcr4S06879.50, Jcr4S06884.20, Jcr4S06897.60, Jcr4S06901.10, Jcr4S06901.20, Jcr4S06908.10, Jcr4S06914.20, Jcr4S06921.10, Jcr4S06921.20, Jcr4S06929.10, Jcr4S06930.40, Jcr4S06951.20, Jcr4S06953.20, Jcr4S06964.10, Jcr4S06968.20,
Jcr4S06968.30, Jcr4S06989.20, Jcr4S06995.10, Jcr4S07015.30, Jcr4S07032.20, Jcr4S07044.10, Jcr4S07044.20, Jcr4S07048.10, Jcr4S07054.20, Jcr4S07064.10, Jcr4S07066.10, Jcr4S07071.20, Jcr4S07074.10, Jcr4S07082.20, Jcr4S07092.30, Jcr4S07097.50, Jcr4S07098.10, Jcr4S07105.20, Jcr4S07105.30, Jcr4S07134.30, Jcr4S07216.10, Jcr4S07221.30, Jcr4S07234.20, Jcr4S07242.60, Jcr4S07250.10,
Jcr4S07253.10, Jcr4S07282.50, Jcr4S07289.20, Jcr4S07303.20, Jcr4S07347.10, Jcr4S07347.20, Jcr4S07353.10, Jcr4S07357.20, Jcr4S07360.10, Jcr4S07363.20, Jcr4S07365.20, Jcr4S07374.10, Jcr4S07379.10, Jcr4S07386.20, Jcr4S07399.10, Jcr4S07410.10, Jcr4S07421.10, Jcr4S07425.20, Jcr4S07428.20, Jcr4S07439.10, Jcr4S07444.10, Jcr4S07451.10, Jcr4S07479.20, Jcr4S07501.10, Jcr4S07502.10,
Jcr4S07516.10, Jcr4S07527.10, Jcr4S07532.10, Jcr4S07548.20, Jcr4S07551.20, Jcr4S07560.10, Jcr4S07562.20, Jcr4S07565.20, Jcr4S07613.10, Jcr4S07629.20, Jcr4S07633.10, Jcr4S07633.20, Jcr4S07640.10, Jcr4S07642.10, Jcr4S07650.20, Jcr4S07650.30, Jcr4S07655.10, Jcr4S07682.10, Jcr4S07691.30, Jcr4S07707.10, Jcr4S07726.70, Jcr4S07729.10, Jcr4S07734.10, Jcr4S07750.30, Jcr4S07791.30,
Jcr4S07798.10, Jcr4S07799.20, Jcr4S07809.20, Jcr4S07811.10, Jcr4S07826.10, Jcr4S07828.50, Jcr4S07864.10, Jcr4S07864.20, Jcr4S07874.20, Jcr4S07891.20, Jcr4S07894.20, Jcr4S07895.10, Jcr4S07919.10, Jcr4S07929.20, Jcr4S07937.40, Jcr4S07986.50, Jcr4S08005.20, Jcr4S08050.10, Jcr4S08055.10, Jcr4S08060.10, Jcr4S08072.10, Jcr4S08098.20, Jcr4S08104.10, Jcr4S08113.30, Jcr4S08148.30,
Jcr4S08151.10, Jcr4S08152.20, Jcr4S08173.10, Jcr4S08208.10, Jcr4S08221.10, Jcr4S08231.10, Jcr4S08244.10, Jcr4S08266.50, Jcr4S08306.20, Jcr4S08309.20, Jcr4S08310.10, Jcr4S08314.10, Jcr4S08314.30, Jcr4S08318.10, Jcr4S08336.20, Jcr4S08340.30, Jcr4S08350.10, Jcr4S08359.10, Jcr4S08423.10, Jcr4S08476.20, Jcr4S08484.30, Jcr4S08508.10, Jcr4S08520.30, Jcr4S08543.10, Jcr4S08560.30,
Jcr4S08573.20, Jcr4S08573.40, Jcr4S08574.20, Jcr4S08578.20, Jcr4S08602.20, Jcr4S08607.10, Jcr4S08627.60, Jcr4S08676.30, Jcr4S08690.10, Jcr4S08692.20, Jcr4S08703.10, Jcr4S08738.30, Jcr4S08743.10, Jcr4S08787.10, Jcr4S08803.30, Jcr4S08807.10, Jcr4S08819.10, Jcr4S08828.10, Jcr4S08829.10, Jcr4S08849.20, Jcr4S08854.20, Jcr4S08889.20, Jcr4S08905.10, Jcr4S08928.10, Jcr4S08967.20,
Jcr4S08969.10, Jcr4S09001.10, Jcr4S09009.10, Jcr4S09035.10, Jcr4S09045.10, Jcr4S09079.30, Jcr4S09088.20, Jcr4S09128.20, Jcr4S09132.10, Jcr4S09143.20, Jcr4S09152.40, Jcr4S09177.10, Jcr4S09182.10, Jcr4S09186.20, Jcr4S09196.10, Jcr4S09258.10, Jcr4S09273.10, Jcr4S09274.10, Jcr4S09290.10, Jcr4S09308.30, Jcr4S09314.50, Jcr4S09321.30, Jcr4S09341.20, Jcr4S09341.30, Jcr4S09365.20,
Jcr4S09368.10, Jcr4S09368.60, Jcr4S09375.10, Jcr4S09457.20, Jcr4S09462.30, Jcr4S09481.10, Jcr4S09487.40, Jcr4S09488.10, Jcr4S09491.20, Jcr4S09496.40, Jcr4S09496.50, Jcr4S09521.20, Jcr4S09526.10, Jcr4S09565.10, Jcr4S09567.10, Jcr4S09579.20, Jcr4S09580.10, Jcr4S09641.10, Jcr4S09650.30, Jcr4S09651.10, Jcr4S09654.20, Jcr4S09655.50, Jcr4S09675.30, Jcr4S09687.20, Jcr4S09697.30,
Jcr4S09698.10, Jcr4S09702.10, Jcr4S09717.40, Jcr4S09723.20, Jcr4S09727.10, Jcr4S09740.60, Jcr4S09740.70, Jcr4S09743.20, Jcr4S09774.30, Jcr4S09798.10, Jcr4S09807.10, Jcr4S09823.10, Jcr4S09836.30, Jcr4S09843.20, Jcr4S09854.10, Jcr4S09857.50, Jcr4S09859.10, Jcr4S09872.30, Jcr4S09884.10, Jcr4S09905.30, Jcr4S09911.10, Jcr4S09919.10, Jcr4S10025.10, Jcr4S10025.20, Jcr4S10052.30,
Jcr4S10056.10, Jcr4S10065.10, Jcr4S10098.10, Jcr4S10110.20, Jcr4S10132.30, Jcr4S10135.20, Jcr4S10146.10, Jcr4S10152.10, Jcr4S10176.30, Jcr4S10185.10, Jcr4S10219.10, Jcr4S10245.10, Jcr4S10257.10, Jcr4S10294.20, Jcr4S10300.10, Jcr4S10328.10, Jcr4S10365.40, Jcr4S10379.10, Jcr4S10388.10, Jcr4S10425.20, Jcr4S10488.20, Jcr4S10505.10, Jcr4S10507.10, Jcr4S10525.10, Jcr4S10534.20,
Jcr4S10541.20, Jcr4S10571.10, Jcr4S10572.20, Jcr4S10589.10, Jcr4S10596.20, Jcr4S10661.20, Jcr4S10673.10, Jcr4S10673.30, Jcr4S10674.20, Jcr4S10715.20, Jcr4S10730.10, Jcr4S10740.10, Jcr4S10794.20, Jcr4S10804.10, Jcr4S10808.10, Jcr4S10821.20, Jcr4S10827.10, Jcr4S10866.10, Jcr4S10880.10, Jcr4S10884.20, Jcr4S10885.10, Jcr4S10897.20, Jcr4S10902.10, Jcr4S10918.20, Jcr4S10926.20,
Jcr4S10928.70, Jcr4S10941.50, Jcr4S10969.10, Jcr4S10971.40, Jcr4S10973.10, Jcr4S10976.20, Jcr4S10982.20, Jcr4S10984.30, Jcr4S11025.10, Jcr4S11037.30, Jcr4S11039.10, Jcr4S11046.20, Jcr4S11055.80, Jcr4S11056.10, Jcr4S11064.10, Jcr4S11077.40, Jcr4S11087.20, Jcr4S11093.40, Jcr4S11103.20, Jcr4S11105.20, Jcr4S11117.10, Jcr4S11125.10, Jcr4S11139.20, Jcr4S11168.20, Jcr4S11172.20,
Jcr4S11177.10, Jcr4S11180.10, Jcr4S11181.20, Jcr4S11183.20, Jcr4S11195.10, Jcr4S11224.20, Jcr4S11225.30, Jcr4S11229.20, Jcr4S11238.10, Jcr4S11244.10, Jcr4S11272.10, Jcr4S11289.10, Jcr4S11314.20, Jcr4S11341.20, Jcr4S11344.10, Jcr4S11361.30, Jcr4S11368.10, Jcr4S11388.10, Jcr4S11405.40, Jcr4S11408.10, Jcr4S11437.10, Jcr4S11442.20, Jcr4S11449.10, Jcr4S11462.30, Jcr4S11474.10,
Jcr4S11494.10, Jcr4S11496.30, Jcr4S11526.10, Jcr4S11563.10, Jcr4S11582.10, Jcr4S11583.20, Jcr4S11609.10, Jcr4S11635.10, Jcr4S11648.10, Jcr4S11683.30, Jcr4S11691.10, Jcr4S11767.10, Jcr4S11770.10, Jcr4S11797.20, Jcr4S11801.20, Jcr4S11824.20, Jcr4S11844.20, Jcr4S11852.10, Jcr4S11872.10, Jcr4S11882.10, Jcr4S11913.10, Jcr4S11998.10, Jcr4S12029.10, Jcr4S12037.20, Jcr4S12043.10,
Jcr4S12045.10, Jcr4S12103.10, Jcr4S12119.10, Jcr4S12132.10, Jcr4S12133.10, Jcr4S12142.10, Jcr4S12279.10, Jcr4S12284.50, Jcr4S12286.10, Jcr4S12304.10, Jcr4S12309.20, Jcr4S12339.10, Jcr4S12345.10, Jcr4S12358.10, Jcr4S12373.10, Jcr4S12512.10, Jcr4S12525.10, Jcr4S12545.10, Jcr4S12568.30, Jcr4S12616.10, Jcr4S12637.20, Jcr4S12639.20, Jcr4S12652.10, Jcr4S12685.10, Jcr4S12691.10,
Jcr4S12708.10, Jcr4S12839.10, Jcr4S12883.20, Jcr4S12915.30, Jcr4S12942.10, Jcr4S12961.10, Jcr4S12967.10, Jcr4S12984.20, Jcr4S12997.10, Jcr4S13014.10, Jcr4S13016.10, Jcr4S13021.20, Jcr4S13030.10, Jcr4S13066.10, Jcr4S13084.10, Jcr4S13092.20, Jcr4S13102.10, Jcr4S13123.10, Jcr4S13177.10, Jcr4S13179.30, Jcr4S13182.20, Jcr4S13191.10, Jcr4S13205.40, Jcr4S13213.10, Jcr4S13213.30,
Jcr4S13221.30, Jcr4S13230.20, Jcr4S13235.20, Jcr4S13239.10, Jcr4S13241.20, Jcr4S13316.10, Jcr4S13321.10, Jcr4S13343.10, Jcr4S13343.20, Jcr4S13348.10, Jcr4S13350.10, Jcr4S13359.10, Jcr4S13373.10, Jcr4S13397.20, Jcr4S13414.10, Jcr4S13433.10, Jcr4S13436.20, Jcr4S13446.40, Jcr4S13456.10, Jcr4S13481.10, Jcr4S13525.10, Jcr4S13537.10, Jcr4S13548.10, Jcr4S13578.40, Jcr4S13601.10,
Jcr4S13610.20, Jcr4S13633.10, Jcr4S13656.20, Jcr4S13679.50, Jcr4S13746.10, Jcr4S13797.20, Jcr4S13798.30, Jcr4S13807.10, Jcr4S13833.10, Jcr4S13862.10, Jcr4S13900.10, Jcr4S13934.10, Jcr4S13936.10, Jcr4S13959.10, Jcr4S14002.10, Jcr4S14039.10, Jcr4S14106.20, Jcr4S14116.10, Jcr4S14161.10, Jcr4S14167.10, Jcr4S14174.10, Jcr4S14181.10, Jcr4S14189.10, Jcr4S14231.10, Jcr4S14245.10,
Jcr4S14257.20, Jcr4S14279.10, Jcr4S14316.10, Jcr4S14473.10, Jcr4S14477.10, Jcr4S14528.10, Jcr4S14641.10, Jcr4S14661.10, Jcr4S14669.10, Jcr4S14695.10, Jcr4S14776.10, Jcr4S14799.10, Jcr4S14849.10, Jcr4S14857.10, Jcr4S14919.10, Jcr4S14941.10, Jcr4S14958.10, Jcr4S15015.10, Jcr4S15020.10, Jcr4S15022.10, Jcr4S15030.10, Jcr4S15035.10, Jcr4S15051.10, Jcr4S15066.10, Jcr4S15127.10,
Jcr4S15250.10, Jcr4S15291.20, Jcr4S15349.20, Jcr4S15358.10, Jcr4S15415.10, Jcr4S15423.10, Jcr4S15425.10, Jcr4S15441.10, Jcr4S15442.10, Jcr4S15464.10, Jcr4S15533.10, Jcr4S15577.10, Jcr4S15579.20, Jcr4S15583.20, Jcr4S15654.10, Jcr4S15682.10, Jcr4S15683.10, Jcr4S15692.10, Jcr4S15692.20, Jcr4S15703.10, Jcr4S15706.10, Jcr4S15707.20, Jcr4S15718.10, Jcr4S15721.10, Jcr4S15758.20,
Jcr4S15789.20, Jcr4S15800.20, Jcr4S15803.30, Jcr4S15812.10, Jcr4S15878.20, Jcr4S15885.20, Jcr4S15929.10, Jcr4S15956.10, Jcr4S16095.20, Jcr4S16118.20, Jcr4S16121.20, Jcr4S16148.10, Jcr4S16168.20, Jcr4S16172.10, Jcr4S16173.20, Jcr4S16192.10, Jcr4S16192.20, Jcr4S16208.10, Jcr4S16215.20, Jcr4S16240.20, Jcr4S16255.10, Jcr4S16267.10, Jcr4S16279.20, Jcr4S16317.20, Jcr4S16330.10,
Jcr4S16341.20, Jcr4S16343.20, Jcr4S16390.10, Jcr4S16425.40, Jcr4S16435.10, Jcr4S16498.10, Jcr4S16499.10, Jcr4S16515.40, Jcr4S16568.10, Jcr4S16578.10, Jcr4S16606.10, Jcr4S16636.10, Jcr4S16645.10, Jcr4S16661.10, Jcr4S16667.20, Jcr4S16796.20, Jcr4S16808.10, Jcr4S16858.10, Jcr4S16873.10, Jcr4S16893.20, Jcr4S16894.10, Jcr4S16898.20, Jcr4S16923.30, Jcr4S16941.10, Jcr4S16962.10,
Jcr4S16965.10, Jcr4S16993.10, Jcr4S16999.10, Jcr4S17013.10, Jcr4S17037.10, Jcr4S17183.10, Jcr4S17358.10, Jcr4S17367.10, Jcr4S17398.20, Jcr4S17480.10, Jcr4S17586.10, Jcr4S17666.10, Jcr4S17695.10, Jcr4S17768.20, Jcr4S17775.20, Jcr4S17785.10, Jcr4S17812.10, Jcr4S17821.20, Jcr4S17833.20, Jcr4S17840.10, Jcr4S17852.20, Jcr4S17863.20, Jcr4S17953.10, Jcr4S17987.10, Jcr4S18115.10,
Jcr4S18192.20, Jcr4S18217.10, Jcr4S18274.10, Jcr4S18336.10, Jcr4S18336.20, Jcr4S18423.10, Jcr4S18460.10, Jcr4S18476.10, Jcr4S18546.10, Jcr4S18561.10, Jcr4S18601.10, Jcr4S18727.10, Jcr4S18777.10, Jcr4S18804.40, Jcr4S18909.10, Jcr4S18947.10, Jcr4S18961.30, Jcr4S19003.10, Jcr4S19048.20, Jcr4S19049.10, Jcr4S19049.20, Jcr4S19058.10, Jcr4S19083.10, Jcr4S19084.10, Jcr4S19101.10,
Jcr4S19165.10, Jcr4S19165.20, Jcr4S19256.10, Jcr4S19256.20, Jcr4S19260.10, Jcr4S19304.10, Jcr4S19314.10, Jcr4S19338.10, Jcr4S19378.10, Jcr4S19403.10, Jcr4S19432.20, Jcr4S19450.10, Jcr4S19502.10, Jcr4S19522.20, Jcr4S19526.10, Jcr4S19571.10, Jcr4S19647.10, Jcr4S19667.10, Jcr4S19692.10, Jcr4S19731.40, Jcr4S19769.10, Jcr4S19811.10, Jcr4S19862.10, Jcr4S19964.10, Jcr4S19976.10,
Jcr4S20006.10, Jcr4S20032.30, Jcr4S20060.10, Jcr4S20093.10, Jcr4S20127.20, Jcr4S20147.10, Jcr4S20283.10, Jcr4S20287.10, Jcr4S20325.10, Jcr4S20333.20, Jcr4S20347.10, Jcr4S20370.10, Jcr4S20376.20, Jcr4S20378.20, Jcr4S20395.20, Jcr4S20399.10, Jcr4S20412.30, Jcr4S20418.10, Jcr4S20442.10, Jcr4S20459.10, Jcr4S20514.10, Jcr4S20524.10, Jcr4S20535.20, Jcr4S20556.30, Jcr4S20586.10,
Jcr4S20589.30, Jcr4S20605.10, Jcr4S20739.10, Jcr4S20775.30, Jcr4S20811.30, Jcr4S20908.10, Jcr4S20932.20, Jcr4S21086.10, Jcr4S21094.10, Jcr4S21095.30, Jcr4S21191.10, Jcr4S21259.10, Jcr4S21290.40, Jcr4S21310.10, Jcr4S21321.10, Jcr4S21323.30, Jcr4S21338.20, Jcr4S21339.10, Jcr4S21368.20, Jcr4S21452.20, Jcr4S21459.10, Jcr4S21460.10, Jcr4S21521.10, Jcr4S21543.10, Jcr4S21564.10,
Jcr4S21571.20, Jcr4S21587.10, Jcr4S21621.10, Jcr4S21629.10, Jcr4S21837.10, Jcr4S21951.10, Jcr4S21964.10, Jcr4S22003.10, Jcr4S22050.10, Jcr4S22087.10, Jcr4S22162.10, Jcr4S22168.10, Jcr4S22395.10, Jcr4S22428.10, Jcr4S22512.10, Jcr4S22563.10, Jcr4S22604.10, Jcr4S22613.10, Jcr4S22649.10, Jcr4S22672.10, Jcr4S22721.10, Jcr4S22726.10, Jcr4S22939.10, Jcr4S23011.10, Jcr4S23034.10,
Jcr4S23107.10, Jcr4S23126.10, Jcr4S23163.10, Jcr4S23207.10, Jcr4S23450.10, Jcr4S23761.10, Jcr4S23779.10, Jcr4S23795.10, Jcr4S23799.10, Jcr4S23826.10, Jcr4S23851.10, Jcr4S23903.10, Jcr4S23903.20, Jcr4S24051.10, Jcr4S24055.10, Jcr4S24065.10, Jcr4S24095.10, Jcr4S24113.10, Jcr4S24144.10, Jcr4S24233.10, Jcr4S24290.30, Jcr4S24329.10, Jcr4S24351.10, Jcr4S24397.10, Jcr4S24478.10,
Jcr4S24524.10, Jcr4S24598.10, Jcr4S24683.10, Jcr4S24716.10, Jcr4S24764.10, Jcr4S24769.10, Jcr4S24806.10, Jcr4S24830.10, Jcr4S24928.10, Jcr4S24993.30, Jcr4S25036.10, Jcr4S25050.10, Jcr4S25231.20, Jcr4S25234.10, Jcr4S25271.10, Jcr4S25348.20, Jcr4S25357.10, Jcr4S25398.10, Jcr4S25400.10, Jcr4S25426.20, Jcr4S25457.10, Jcr4S25476.10, Jcr4S25500.10, Jcr4S25536.10, Jcr4S25557.10,
Jcr4S25660.20, Jcr4S25663.10, Jcr4S25812.10, Jcr4S25853.20, Jcr4S25922.20, Jcr4S25926.10, Jcr4S25967.20, Jcr4S25970.10, Jcr4S25978.10, Jcr4S26048.10, Jcr4S26048.20, Jcr4S26062.10, Jcr4S26066.10, Jcr4S26080.10, Jcr4S26083.10, Jcr4S26098.40, Jcr4S26104.10, Jcr4S26116.10, Jcr4S26151.10, Jcr4S26166.20, Jcr4S26194.10, Jcr4S26212.20, Jcr4S26235.10, Jcr4S26260.10, Jcr4S26306.10,
Jcr4S26374.10, Jcr4S26427.10, Jcr4S26443.10, Jcr4S26449.10, Jcr4S26464.10, Jcr4S26513.10, Jcr4S26516.10, Jcr4S26531.10, Jcr4S26560.10, Jcr4S26571.10, Jcr4S26580.20, Jcr4S26583.20, Jcr4S26667.10, Jcr4S26715.10, Jcr4S26717.30, Jcr4S26720.10, Jcr4S26724.10, Jcr4S26729.10, Jcr4S26736.10, Jcr4S26754.10, Jcr4S26827.20, Jcr4S26945.20, Jcr4S26968.10, Jcr4S26980.20, Jcr4S27028.20,
Jcr4S27033.10, Jcr4S27035.10, Jcr4S27091.10, Jcr4S27113.10, Jcr4S27162.10, Jcr4S27170.10, Jcr4S27172.10, Jcr4S27185.10, Jcr4S27229.10, Jcr4S27330.20, Jcr4S27421.10, Jcr4S27437.10, Jcr4S27437.20, Jcr4S27478.10, Jcr4S27517.20, Jcr4S27607.10, Jcr4S27613.10, Jcr4S27617.10, Jcr4S27633.10, Jcr4S27730.30, Jcr4S27870.10, Jcr4S27905.10, Jcr4S27915.10, Jcr4S27948.10, Jcr4S28183.20,
Jcr4S28247.20, Jcr4S28249.10, Jcr4S28304.20, Jcr4S28307.10, Jcr4S28332.20, Jcr4S28380.20, Jcr4S28449.20, Jcr4S28453.10, Jcr4S28455.10, Jcr4S28504.10, Jcr4S28544.10, Jcr4S28579.10, Jcr4S28581.10, Jcr4S28651.10, Jcr4S28664.10, Jcr4S28665.10, Jcr4U28756.10, Jcr4U28768.10, Jcr4U28901.40, Jcr4U28926.10, Jcr4U28991.10, Jcr4U29007.10, Jcr4U29048.20, Jcr4U29102.10, Jcr4U29112.30,
Jcr4U29195.30, Jcr4U29198.10, Jcr4U29226.10, Jcr4U29252.10, Jcr4U29276.10, Jcr4U29284.10, Jcr4U29332.10, Jcr4U29333.10, Jcr4U29379.10, Jcr4U29387.10, Jcr4U29387.20, Jcr4U29398.20, Jcr4U29403.10, Jcr4U29413.20, Jcr4U29419.20, Jcr4U29439.10, Jcr4U29442.30, Jcr4U29452.10, Jcr4U29537.10, Jcr4U29547.10, Jcr4U29560.10, Jcr4U29582.10, Jcr4U29691.10, Jcr4U29693.10, Jcr4U29696.10,
Jcr4U29703.10, Jcr4U29711.10, Jcr4U29731.10, Jcr4U29764.10, Jcr4U29823.20, Jcr4U29838.10, Jcr4U29839.20, Jcr4U29846.10, Jcr4U29893.10, Jcr4U29930.10, Jcr4U30038.20, Jcr4U30141.10, Jcr4U30166.10, Jcr4U30265.10, Jcr4U30348.10, Jcr4U30353.10, Jcr4U30359.20, Jcr4U30470.20, Jcr4U30490.10, Jcr4U30573.10, Jcr4U30584.10, Jcr4U30613.10, Jcr4U30673.10, Jcr4U30775.10, Jcr4U30818.10,
Jcr4U30834.10, Jcr4U30837.10, Jcr4U30876.10, Jcr4U30924.10, Jcr4U30932.10, Jcr4U30961.30, Jcr4U30974.20, Jcr4U30976.10, Jcr4U30979.20, Jcr4U30984.20, Jcr4U31005.10, Jcr4U31005.60, Jcr4U31016.20, Jcr4U31024.10, Jcr4U31039.20, Jcr4U31060.30, Jcr4U31073.20, Jcr4U31102.20, Jcr4U31158.20, Jcr4U31269.10, Jcr4U31276.10, Jcr4U31280.20, Jcr4U31294.20, Jcr4U31327.10, Jcr4U31341.10,
Jcr4U31346.10, Jcr4U31368.10, Jcr4U31400.20, Jcr4U31412.10, Jcr4U31424.10, Jcr4U31519.20, Jcr4U31623.30, Jcr4U31638.10, Jcr4U31665.20, Jcr4U31870.10, Jcr4U31902.10, Jcr4U32077.10, Jcr4U32121.10, Jcr4U32157.10, Jcr4U32182.20, Jcr4U32259.10, Jcr4U32316.10, Jcr4U32318.10, Jcr4U32324.10, Jcr4U32433.10, Jcr4U32617.10, Jcr4U32619.10, Jcr4U32670.10, Jcr4U32702.10, Jcr4U32719.20,
Jcr4U32796.10, Jcr4U32903.10, Jcr4U33017.10, Jcr4U33315.10, Jcr4U33413.10, Jcr4U33413.20, Jcr4U33445.10, Jcr4U33627.10, Jcr4U33634.10, Jcr4U33700.10, Jcr4U33769.10, Jcr4U33832.10, Jcr4U34246.10, Jcr4U34306.10, Jcr4U34317.10, Jcr4U34428.10, Jcr4U34819.10, Jcr4U34869.10, Jcr4U34979.10, Jcr4U35040.10, Jcr4U35366.10, Jcr4U35553.10, Jcr4U35642.10, Jcr4U35811.10, Jcr4U35838.10,
Jcr4U35968.20, Jcr4U35971.10, Jcr4U36144.10, Jcr4U36184.10, Jcr4U36389.10, Jcr4U36914.10, Jcr4U37205.10, Jcr4U37411.10, Jcr4U37641.10, Jcr4U37753.10, Jcr4U37806.10, Jcr4U37937.10, Jcr4U38003.10, Jcr4U38051.10, Jcr4U38062.10, Jcr4U38103.10, Jcr4U38106.10, Jcr4U38143.10, Jcr4U38210.10, Jcr4U38231.10, Jcr4U38565.10, Jcr4U38844.10

Regulon: Jcr4S00715.70 targets
